Fatty acid biosynthesis in Staphylococcus pseudintermedius

Class: Lipid metabolism. Proteins placed by automatic annotation (unreviewed entries).

Member: beta-ketoacyl-[acyl-carrier-protein] synthase III (EC 2.3.1.180); branched-chain beta-ketoacyl-[acyl-carrier-protein] synthase (EC 2.3.1.300). Genes: fabH (EGV54_08345, A0A3D8YK13)
  malonyl-[ACP] + acetyl-CoA + H(+) = 3-oxobutanoyl-[ACP] + CO2 + CoA [RHEA:12080]
  2-methylpropanoyl-CoA + malonyl-[ACP] + H(+) = 4-methyl-3-oxopentanoyl-[ACP] + CO2 + CoA [RHEA:42268]
  3-methylbutanoyl-CoA + malonyl-[ACP] + H(+) = 5-methyl-3-oxohexanoyl-[ACP] + CO2 + CoA [RHEA:42272]
  (2S)-2-methylbutanoyl-CoA + malonyl-[ACP] + H(+) = (4S)-4-methyl-3-oxohexanoyl-[ACP] + CO2 + CoA [RHEA:42276]
Member: 3-oxoacyl-[acyl-carrier-protein] reductase (EC 1.1.1.100). Genes: fabG (EGV54_11660, A0A166SE50)
  a (3R)-hydroxyacyl-[ACP] + NADP(+) = a 3-oxoacyl-[ACP] + NADPH + H(+) [RHEA:17397]
Member: beta-ketoacyl-[acyl-carrier-protein] synthase I (EC 2.3.1.41); beta-ketoacyl-[acyl-carrier-protein] synthase II (EC 2.3.1.179). Genes: fabF (EGV54_08350, A0A317YQ42)
  a fatty acyl-[ACP] + malonyl-[ACP] + H(+) = a 3-oxoacyl-[ACP] + holo-[ACP] + CO2 [RHEA:22836]
  (9Z)-hexadecenoyl-[ACP] + malonyl-[ACP] + H(+) = 3-oxo-(11Z)-octadecenoyl-[ACP] + holo-[ACP] + CO2 [RHEA:55040]
Member: [acyl-carrier-protein] S-malonyltransferase (EC 2.3.1.39). Genes: fabD (EGV54_11665, A0A317YPZ3)
  holo-[ACP] + malonyl-CoA = malonyl-[ACP] + CoA [RHEA:41792]
Other members. Genes: acpP (EGV54_11655, A0A166P157), accB (EGV54_01370, A0A2A4EKE5)
